Organism: Caballeronia choica. Proteins placed by automatic annotation (unreviewed entries).

Sub-pathway: heme O from protoheme
Step 1 of 1: heme o synthase (EC 2.5.1.141). Genes: ctaB (AWB68_01183, A0A158G307)
  heme b + (2E,6E)-farnesyl diphosphate + H2O = Fe(II)-heme o + diphosphate [RHEA:28070]

Pathway: heme O biosynthesis (porphyrin-containing compound metabolism) in Caballeronia choica.
